Organism: Desmodus rotundus. Proteins placed by automatic annotation (unreviewed entries).

Member: 2-(3-amino-3-carboxypropyl)histidine synthase (EC 2.5.1.108). Genes: K9ISC7
  L-histidyl-[translation elongation factor 2] + S-adenosyl-L-methionine = 2-[(3S)-amino-3-carboxypropyl]-L-histidyl-[translation elongation factor 2] + S-methyl-5'-thioadenosine + H(+) [RHEA:36783]

Pathway: peptidyl-diphthamide biosynthesis (protein modification) in Desmodus rotundus.
